Cellular respiration > oxidative phosphorylation > cytochrome c oxidase complex > accessory assembly components > component COX16
Physcomitrium patens, MapMan bin assignment (MapMan store resource 542)

Identifier: 2.4.5.3.4
Parent bin: Cellular respiration > oxidative phosphorylation > cytochrome c oxidase complex > accessory assembly components

Genes assigned to this bin (1):
- pp3c5_20880v3.1
